One subsystem of EMBL GEMs Cylindrospermopsis raciborskii CS 505 CS505, a genome-scale metabolic model of Cylindrospermopsis raciborskii CS 505 CS505: 12 reactions and 11 genes.
The model file names no subsystems; reactions are grouped by the subsystem or pathway that their identifiers have in BiGG, VMH, KEGG or MetaCyc, so a group may be only a fragment of its pathway.

1. Beta-D-Glucose-6-phosphate NADP+ 1-oxoreductase, EC 1.1.1.49
   Nicotinamide adenine dinucleotide phosphate + Beta D glucose 6 phosphate → 6-phospho-D-glucono-1,5-lactone + H+ + Nicotinamide adenine dinucleotide phosphate - reduced  (cytosol)
   Genes: WP_006276815.1

2. Glucose 6-phosphate dehydrogenase, EC 1.1.1.49
   D-Glucose 6-phosphate + Nicotinamide adenine dinucleotide phosphate ⇌ 6-phospho-D-glucono-1,5-lactone + H+ + Nicotinamide adenine dinucleotide phosphate - reduced  (cytosol)
   Genes: WP_006276815.1

3. 6-phosphogluconolactonase, EC 3.1.1.31
   6-phospho-D-glucono-1,5-lactone + H2O → 6-Phospho-D-gluconate + H+  (cytosol)
   Genes: WP_006278051.1

4. Phosphogluconate dehydrogenase, EC 1.1.1.44
   6-Phospho-D-gluconate + Nicotinamide adenine dinucleotide phosphate → CO2 + Nicotinamide adenine dinucleotide phosphate - reduced + D-Ribulose 5-phosphate  (cytosol)
   Genes: WP_006276220.1

5. Ribulose 5-phosphate 3-epimerase, EC 5.1.3.1
   D-Ribulose 5-phosphate ⇌ D-Xylulose 5-phosphate  (cytosol)
   Genes: WP_006276635.1

6. Transketolase, EC 2.2.1.1
   Alpha-D-Ribose 5-phosphate + D-Xylulose 5-phosphate ⇌ Glyceraldehyde 3-phosphate + Sedoheptulose 7-phosphate  (cytosol)
   Genes: WP_006278283.1

7. Transaldolase, EC 2.2.1.2
   Glyceraldehyde 3-phosphate + Sedoheptulose 7-phosphate ⇌ D-Erythrose 4-phosphate + D-Fructose 6-phosphate  (cytosol)
   Genes: WP_006276405.1

8. Sedoheptulose 1,7-bisphosphate D-glyceraldehyde-3-phosphate-lyase, EC 4.1.2.13
   Sedoheptulose 1,7-bisphosphate ⇌ Dihydroxyacetone phosphate + D-Erythrose 4-phosphate  (cytosol)
   Genes: WP_006277166.1

9. Transketolase, EC 2.2.1.1
   D-Erythrose 4-phosphate + D-Xylulose 5-phosphate ⇌ D-Fructose 6-phosphate + Glyceraldehyde 3-phosphate  (cytosol)
   Genes: WP_006278283.1

10. Phosphofructokinase (s7p), EC 2.7.1.11
   ATP + Sedoheptulose 7-phosphate → ADP + H+ + Sedoheptulose 1,7-bisphosphate  (cytosol)
   Genes: WP_006276808.1

11. Sedoheptulose-bisphosphatase, EC 3.1.3.37
   H2O + Sedoheptulose 1,7-bisphosphate → Phosphate + Sedoheptulose 7-phosphate  (cytosol)
   Genes: WP_006276021.1 or WP_040008697.1

12. Ribose-5-phosphate isomerase, EC 5.3.1.6
   Alpha-D-Ribose 5-phosphate ⇌ D-Ribulose 5-phosphate  (cytosol)
   Genes: WP_006277502.1

Subsystem: Pentose phosphate pathway